L-alanine degradation via transaminase pathway in Rhodotorula toruloides NP11

Class: Amino-acid degradation. Proteins placed by automatic annotation (unreviewed entries).

Other members. Genes: RHTO_04103 (M7WP35)
